One subsystem of EMBL GEMs Bartonella bovis 91 4, a genome-scale metabolic model of Bartonella bovis 91 4: 4 reactions and 1 gene.
The model file names no subsystems; reactions are grouped by the subsystem or pathway that their identifiers have in BiGG, VMH, KEGG or MetaCyc, so a group may be only a fragment of its pathway.

1. Adenosylhomocysteinase, EC 3.3.1.1
   S-Adenosyl-L-homocysteine + H2O ⇌ Adenosine + L-Homocysteine  (cytosol)

2. METS, EC 2.1.1.13
   5-Methyltetrahydrofolate + L-Homocysteine → L-Methionine + 5,6,7,8-Tetrahydrofolate  (cytosol)

3. Methionine adenosyltransferase, EC 2.5.1.6
   ATP + H2O + L-Methionine → S-Adenosyl-L-methionine + Phosphate + Diphosphate  (cytosol)
   Genes: WP_010700702.1

4. Cytosine 5 methyltransferase, EC 2.1.1.37
   S-Adenosyl-L-methionine + Cytosine ⇌ S-Adenosyl-L-homocysteine + H+ + 5-Methylcytosine  (cytosol)

Subsystem: Methionine Metabolism